Cofactor and Prosthetic Group Biosynthesis in Phocea massiliensis Marseille P2769
Subsystem of EMBL GEMs Phocea massiliensis Marseille P2769, a genome-scale metabolic model of Phocea massiliensis Marseille P2769. It holds 59 reactions and 37 genes.
The model file names no subsystems; reactions are grouped by the subsystem or pathway that their identifiers have in BiGG, VMH, KEGG or MetaCyc, so a group may be only a fragment of its pathway.

1. 4-amino-4-deoxychorismate synthase (ADCS), EC 2.6.1.85
   Chorismate + L-Glutamine => 4-amino-4-deoxychorismate + L-Glutamate  (cytosol)

2. 4-aminobenzoate synthase (ADCL), EC 4.1.3.38
   4-amino-4-deoxychorismate => 4-Aminobenzoate + H+ + Pyruvate  (cytosol)
   Genes: WP_071428171.1

3. 1-deoxy-D-xylulose 5-phosphate synthase (DXPS), EC 2.2.1.7
   Glyceraldehyde 3-phosphate + H+ + Pyruvate => CO2 + 1-deoxy-D-xylulose 5-phosphate  (cytosol)
   Genes: WP_054331203.1

4. 1-deoxy-D-xylulose reductoisomerase (DXPRIi), EC 1.1.1.267
   1-deoxy-D-xylulose 5-phosphate + H+ + NADPH => 2-C-methyl-D-erythritol 4-phosphate + NADP+  (cytosol)
   Genes: WP_071428371.1

5. 2-C-methyl-D-erythritol 4-phosphate cytidylyltransferase (MEPCT), EC 2.7.7.60
   2-C-methyl-D-erythritol 4-phosphate + CTP + H+ => 4-(cytidine 5'-diphospho)-2-C-methyl-D-erythritol + Diphosphate  (cytosol)
   Genes: WP_054332300.1

6. 4-(cytidine 5'-diphospho)-2-C-methyl-D-erythritol kinase (CDPMEK), EC 2.7.1.148
   4-(cytidine 5'-diphospho)-2-C-methyl-D-erythritol + ATP => 2-phospho-4-(cytidine 5'-diphospho)-2-C-methyl-D-erythritol + ADP + H+  (cytosol)
   Genes: WP_071427283.1

7. 2-C-methyl-D-erythritol 2,4-cyclodiphosphate synthase (MECDPS), EC 4.6.1.12
   2-phospho-4-(cytidine 5'-diphospho)-2-C-methyl-D-erythritol => 2-C-methyl-D-erythritol 2,4-cyclodiphosphate + CMP  (cytosol)
   Genes: WP_054332301.1

8. 2C-methyl-D-erythritol 2,4 cyclodiphosphate dehydratase (MECDPDH2)
   2-C-methyl-D-erythritol 2,4-cyclodiphosphate + NADH => 1-hydroxy-2-methyl-2-(E)-butenyl 4-diphosphate + H2O + NAD+  (cytosol)
   Genes: WP_071428372.1

9. 1-hydroxy-2-methyl-2-(E)-butenyl 4-diphosphate reductase (dmpp) (DMPPS), EC 1.17.1.2
   H+ + 1-hydroxy-2-methyl-2-(E)-butenyl 4-diphosphate + NADH => Dimethylallyl diphosphate + H2O + NAD+  (cytosol)
   Genes: WP_054330899.1

10. Dimethylallyltranstransferase (DMATT), EC 2.5.1.1
   Dimethylallyl diphosphate + Isopentenyl diphosphate => Geranyl diphosphate + Diphosphate  (cytosol)
   Genes: WP_054331202.1

11. Geranyltranstransferase (GRTT), EC 2.5.1.10
   Geranyl diphosphate + Isopentenyl diphosphate => Farnesyl diphosphate + Diphosphate  (cytosol)
   Genes: WP_054331202.1 or WP_083386481.1

12. Octaprenyl pyrophosphate synthase (OCTDPS), EC 2.5.1.90
   Farnesyl diphosphate + 5 Isopentenyl diphosphate => All-trans-Octaprenyl diphosphate + 5 Diphosphate  (cytosol)

13. 1,4-dihydroxy-2-naphthoate octaprenyltransferase (DHNAOT)
   1,4-Dihydroxy-2-naphthoate + All-trans-Octaprenyl diphosphate => 2-Demethylmenaquinone 8 + CO2 + H+ + Diphosphate  (cytosol)

14. S-adenosylmethione:2-demethylmenaquinone methyltransferase (AMMQT8_2)
   2-Demethylmenaquinone 8 + S-Adenosyl-L-methionine => S-Adenosyl-L-homocysteine + H+ + Menaquinone 8  (cytosol)

15. Undecaprenyl diphosphate synthase (UDCPDPS), EC 2.5.1, 2.5.1.31, 2.5.1.
   Farnesyl diphosphate + 8 Isopentenyl diphosphate => 8 Diphosphate + Undecaprenyl diphosphate  (cytosol)
   Genes: WP_054332422.1 or WP_083386481.1

16. Isopentenyl-diphosphate D-isomerase (IPDDI), EC 5.3.3.2
   Isopentenyl diphosphate <=> Dimethylallyl diphosphate  (cytosol)
   Genes: WP_082398633.1

17. 1-hydroxy-2-methyl-2-(E)-butenyl 4-diphosphate reductase (ipdp) (IPDPS), EC 1.17.1.2
   H+ + 1-hydroxy-2-methyl-2-(E)-butenyl 4-diphosphate + NADH => H2O + Isopentenyl diphosphate + NAD+  (cytosol)
   Genes: WP_054330899.1

18. Pyridoxine 5'-phosphate synthase (PDX5PS)
   1-deoxy-D-xylulose 5-phosphate + NAD+ + O-Phospho-4-hydroxy-L-threonine => CO2 + H+ + 2 H2O + NADH + Pyridoxine 5'-phosphate + Phosphate  (cytosol)

19. Pyridoxine 5'-phosphate oxidase (anaerboic (PDX5PO2)
   NAD+ + Pyridoxine 5'-phosphate => H+ + NADH + Pyridoxal 5'-phosphate  (cytosol)

20. Alanine transaminase (ALATA_L2)
   L-Alanine + Pyridoxal 5'-phosphate => Pyridoxamine 5'-phosphate + Pyruvate  (cytosol)

21. Pyridoxamine 5'-phosphate oxidase (PYAM5PO), EC 1.4.3.5
   H2O + O2 + Pyridoxamine 5'-phosphate => Hydrogen peroxide + Ammonium + Pyridoxal 5'-phosphate  (cytosol)
   Genes: WP_074026290.1

22. Pyridoxine 5-phosphate phosphatase (PDXPP), EC 3.1.3.74
   H2O + Pyridoxine 5'-phosphate => Phosphate + Pyridoxine  (cytosol)
   Genes: WP_082398641.1

23. O-Phospho-4-hydroxy-L-threonine:2-oxoglutarate aminotransferase (OHPBAT), EC 2.6.1.52
   L-Glutamate + 2-Oxo-3-hydroxy-4-phosphobutanoate <=> 2-Oxoglutarate + O-Phospho-4-hydroxy-L-threonine  (cytosol)

24. Biotin synthase (BTS3r), EC 2.8.1.6
   Dethiobiotin + 2 Sulfur <=> Biotin + Hydrogen sulfide  (cytosol)

25. Dihydrofolate reductase (DHFR), EC 1.5.1.3
   7,8-Dihydrofolate + H+ + NADPH <=> NADP+ + 5,6,7,8-Tetrahydrofolate  (cytosol)
   Genes: WP_071427377.1

26. Erythrose 4-phosphate dehydrogenase (E4PD), EC 1.2.1.72
   D-Erythrose 4-phosphate + H2O + NAD+ <=> 4-Phospho-D-erythronate + 2 H+ + NADH  (cytosol)
   Genes: WP_054332024.1

27. Erythronate 4-phosphate (4per) dehydrogenase (PERD), EC 1.1.1.290
   4-Phospho-D-erythronate + NAD+ <=> H+ + NADH + 2-Oxo-3-hydroxy-4-phosphobutanoate  (cytosol)

28. Glutathione oxidoreductase (GTHOr), EC 1.8.1.7
   Oxidized glutathione + H+ + NADPH <=> 2 Reduced glutathione + NADP+  (cytosol)

29. GTP diphosphokinase (GTPDPK), EC 2.7.6.5
   ATP + GTP => AMP + Guanosine 3'-diphosphate 5'-triphosphate + H+  (cytosol)
   Genes: WP_071428342.1

30. Guanosine 3'-diphosphate 5'-triphosphate 3'-diphosphatase (GDPTPDP), EC 3.1.7.2
   Guanosine 3'-diphosphate 5'-triphosphate + H2O => GTP + Diphosphate  (cytosol)

31. Hydroxyethylthiazole kinase (HETZK), EC 2.7.1.50
   4-Methyl-5-(2-hydroxyethyl)-thiazole + ATP => 4-Methyl-5-(2-phosphoethyl)-thiazole + ADP + H+  (cytosol)
   Genes: WP_054332165.1

32. Thiamine-phosphate diphosphorylase (TMPPP), EC 2.5.1.3
   2-Methyl-4-amino-5-hydroxymethylpyrimidine diphosphate + 4-Methyl-5-(2-phosphoethyl)-thiazole + H+ => Diphosphate + Thiamin monophosphate  (cytosol)
   Genes: WP_054332166.1 or WP_054332168.1

33. Thiamine-phosphate kinase (TMPK), EC 2.7.4.16
   ATP + Thiamin monophosphate => ADP + Thiamine diphosphate  (cytosol)
   Genes: WP_071427567.1

34. Acidphosphatase (THMDP), EC 3.1.3.2
   2 H2O + Thiamine diphosphate => H+ + 2 Phosphate + Thiamin  (cytosol)

35. Thiamine kinase (TMK), EC 2.7.1.89
   ATP + Thiamin => ADP + H+ + Thiamin monophosphate  (cytosol)
   Genes: WP_082398599.1

36. Hydroxymethylpyrimidine kinase (ATP) (HMPK1), EC 2.7.1.49
   4-Amino-5-hydroxymethyl-2-methylpyrimidine + ATP => 4-Amino-2-methyl-5-phosphomethylpyrimidine + ADP + H+  (cytosol)
   Genes: WP_054331409.1 or WP_054332168.1

37. Phosphomethylpyrimidine kinase (PMPK), EC 2.7.4.7
   4-Amino-2-methyl-5-phosphomethylpyrimidine + ATP => 2-Methyl-4-amino-5-hydroxymethylpyrimidine diphosphate + ADP  (cytosol)
   Genes: WP_054331409.1 or WP_054332168.1

38. Lipoate-ATP adenylate transferase (LIPATPT), EC 2.7.7.63
   ATP + Lipoate => Lipoyl-AMP + Diphosphate  (cytosol)
   Genes: WP_071427625.1

39. Lipoyl-adenylate protein ligase (LIPAMPL)
   Lipoyl-AMP => AMP + Lipoate (protein bound)  (cytosol)
   Genes: WP_071427625.1

40. NAD diphosphatase (NADDP), EC 3.6.1.9
   H2O + NAD+ => AMP + 2 H+ + NMN  (cytosol)
   Genes: WP_071428377.1

41. Nicotinamide-nucleotide adenylyltransferase (NMNAT), EC 2.7.7.18
   ATP + H+ + NMN => NAD+ + Diphosphate  (cytosol)
   Genes: WP_071427173.1

42. NAD kinase (NADK), EC 2.7.1.23
   ATP + NAD+ => ADP + H+ + NADP+  (cytosol)
   Genes: WP_054331205.1

43. NAD synthase (nh3) (NADS1), EC 6.3.1.5
   ATP + Deamino-NAD+ + Ammonium => AMP + H+ + NAD+ + Diphosphate  (cytosol)
   Genes: WP_071428127.1

44. Naphthoate synthase (NPHS), EC 4.1.3.36
   O-Succinylbenzoyl-CoA => CoA + 1,4-Dihydroxy-2-naphthoate  (cytosol)

45. Octanoate non-lipoylated apo domain ligase (OCTNLL)
   ATP + H+ + Octanoate (n-C8:0) => AMP + Octanoate (protein bound) + Diphosphate  (cytosol)
   Genes: WP_071427625.1

46. Lipoate synthase (LIPOS)
   [4Fe-4S] iron-sulfur cluster + 2 S-Adenosyl-L-methionine + H+ + NAD+ + Octanoate (protein bound) => [2Fe-2S] iron-sulfur cluster + 2 5'-Deoxyadenosine + 2 Fe2+ + Lipoate (protein bound) + 2 L-Methionine + NADH  (cytosol)

47. Biotin synthase (BTS5)
   [2Fe-2S] iron-sulfur cluster + S-Adenosyl-L-methionine + Dethiobiotin => [2Fe-1S] desulfurated iron-sulfur cluster + Biotin + 5'-Deoxyadenosine + H+ + L-Methionine  (cytosol)

48. ISC [2Fe-2S] regeneration (I2FE2SR)
   [2Fe-1S] desulfurated iron-sulfur cluster + IscS with bound sulfur + IscU scaffold protein => 4 H+ + IscS sulfur acceptor protein + IscU with bound [2Fe-2S] cluster  (cytosol)
   Genes: (WP_054330738.1 and WP_054330739.1) or (WP_054330738.1 and WP_071427566.1)

49. ISC Cysteine desulfuration (ICYSDS)
   L-Cysteine + IscS sulfur acceptor protein => L-Alanine + IscS with bound sulfur  (cytosol)
   Genes: WP_054330739.1 or WP_071427566.1

50. ISC [2Fe-2S] Synthesis II (I2FE2SS2)
   FADH2 + 2 Fe2+ + 2 IscS with bound sulfur + IscU with bound [2Fe-2S] cluster => FAD + 6 H+ + 2 IscS sulfur acceptor protein + IscU with two bound [2Fe-2S] clusters  (cytosol)
   Genes: WP_054330738.1 and WP_054330739.1

51. ISC [4Fe-4S] Reduction (I4FE4SR)
   FADH2 + 2 H+ + IscU with two bound [2Fe-2S] clusters => FAD + IscU with bound [4Fe-4S] cluster  (cytosol)
   Genes: WP_054330738.1 or (WP_054330738.1 and WP_054330739.1)

52. ISC [4Fe-4S] Transfer (I4FE4ST)
   4 H+ + IscU with bound [4Fe-4S] cluster => [4Fe-4S] iron-sulfur cluster + IscU scaffold protein  (cytosol)
   Genes: WP_054330738.1 and WP_054330739.1

53. 5'-deoxyadenosine nuclosidase (5DOAN)
   5'-Deoxyadenosine + H2O => 5'-deoxyribose + Adenine  (cytosol)

54. Pantothenate kinase (PNTK), EC 2.7.1.33
   ATP + (R)-Pantothenate => D-4'-Phosphopantothenate + ADP + H+  (cytosol)
   Genes: WP_054331801.1 or WP_071427222.1

55. Phosphopantothenoylcysteine decarboxylase (PPCDC), EC 4.1.1.36
   N-((R)-4-Phosphopantothenoyl)-L-cysteine + H+ => CO2 + Pantetheine 4'-phosphate  (cytosol)
   Genes: WP_071427393.1

56. Pantetheine-phosphate adenylyltransferase (PTPATi), EC 2.7.7.3
   ATP + H+ + Pantetheine 4'-phosphate => Dephospho-CoA + Diphosphate  (cytosol)
   Genes: WP_071427291.1

57. Dephospho-CoA kinase (DPCOAK), EC 2.7.1.24
   ATP + Dephospho-CoA => ADP + CoA + H+  (cytosol)
   Genes: WP_071428141.1

58. Riboflavin kinase (RBFK), EC 2.7.1.26
   ATP + Riboflavin => ADP + FMN + H+  (cytosol)
   Genes: WP_071428040.1

59. FMN adenylyltransferase (FMNAT), EC 2.7.7.2
   ATP + FMN + H+ => FAD + Diphosphate  (cytosol)
   Genes: WP_071428040.1

Genes: WP_071428171.1, WP_071427283.1, WP_071427377.1, WP_054331202.1, WP_054330899.1, WP_071428141.1, WP_071428371.1, WP_054331203.1, WP_054332024.1, WP_071428040.1, WP_083386481.1, WP_071428342.1, WP_054332165.1, WP_054331409.1, WP_054332168.1, WP_054330738.1, WP_054330739.1, WP_071427566.1, WP_082398633.1, WP_071427625.1, WP_071428372.1, WP_054332301.1, WP_054332300.1, WP_071428377.1, WP_054331205.1, WP_071428127.1, WP_071427173.1, WP_082398641.1, WP_054331801.1, WP_071427222.1, WP_071427393.1, WP_071427291.1, WP_074026290.1, WP_082398599.1, WP_071427567.1, WP_054332166.1, WP_054332422.1